Fatty acids biosynthesis in Neptuniibacter halophilus LMG 25378

Genome GCF_030295765.1 (Gammaproteobacteria); 15 of 15 orthologous groups present.

- AccA, Acetyl-CoA carboxylase alpha subunit (COG0825; EC 6.4.1.2): QUD59_RS10115 (WP_286236833.1, 319 aa)
- AccB, Biotin carboxyl carrier protein (COG0511): QUD59_RS03175 (WP_286239540.1, 600 aa), QUD59_RS10250 (WP_286236865.1, 595 aa), QUD59_RS11625 (WP_286237176.1, 150 aa)
- AccC, Biotin carboxylase (COG0439; EC 6.3.4.14): QUD59_RS11620 (WP_286237175.1, 446 aa)
- AccD, Acetyl-CoA carboxylase beta subunit (COG0777; EC 6.4.1.2): QUD59_RS01320 (WP_286239062.1, 309 aa)
- FabD, Malonyl CoA-acyl carrier protein transacylase (COG0331; EC 2.3.1.39): QUD59_RS17705 (WP_286238595.1, 310 aa)
- FabH, 3-oxoacyl-[acyl-carrier-protein] synthase III (COG0332; EC 2.3.1.41;EC 2.3.1.180): QUD59_RS11755 (WP_286237204.1, 377 aa)
- FabG, 3-oxoacyl-[acyl-carrier-protein] reductase (COG1028; EC 1.1.1.100): QUD59_RS03090 (WP_286239515.1, 247 aa), QUD59_RS03670 (WP_286239668.1, 249 aa), QUD59_RS04080 (WP_286239772.1, 246 aa), QUD59_RS04385 (WP_286239852.1, 246 aa), QUD59_RS05935 (WP_286240197.1, 259 aa), QUD59_RS08310 (WP_286240773.1, 253 aa), QUD59_RS08355 (WP_286240783.1, 247 aa), QUD59_RS11415 (WP_286237129.1, 242 aa), QUD59_RS12290 (WP_286237338.1, 255 aa), QUD59_RS17345 (WP_286238518.1, 251 aa), QUD59_RS17700 (WP_286238593.1, 247 aa), QUD59_RS18420 (WP_286241206.1, 253 aa)
- FabA, 3-hydroxymyristoyl/3-hydroxydecanoyl-[acyl carrier protein] dehydratase (COG0764; EC 4.2.1.59): QUD59_RS06485 (WP_286240329.1, 171 aa), QUD59_RS10090 (WP_286236826.1, 145 aa)
- FabI, Enoyl-[acyl-carrier-protein] reductase (COG0623; EC 1.3.1.9): QUD59_RS07385 (WP_286240545.1, 256 aa)
- FabB, 3-oxoacyl-[acyl-carrier-protein] synthase (COG0304; EC 2.3.1.41): QUD59_RS06490 (WP_286240330.1, 405 aa), QUD59_RS10000 (WP_286236805.1, 636 aa), QUD59_RS17690 (WP_286238592.1, 412 aa)
- PaaJ, Acetyl-CoA acetyltransferase (COG0183; EC 2.3.1.9): QUD59_RS01935 (WP_286239242.1, 402 aa), QUD59_RS02190 (WP_286239295.1, 394 aa), QUD59_RS05585 (WP_286240116.1, 393 aa), QUD59_RS08260 (WP_286240760.1, 393 aa), QUD59_RS10395 (WP_286236897.1, 391 aa), QUD59_RS13070 (WP_286237518.1, 394 aa)
- FadB, 3-hydroxyacyl-CoA dehydrogenase (COG1250; EC 1.1.1.35): QUD59_RS01925 (WP_286239239.1, 510 aa), QUD59_RS10390 (WP_286236895.1, 715 aa)
- CaiD, Enoyl-CoA hydratase/carnithine racemase (COG1024; EC 4.2.1.17;EC 4.2.1.149): QUD59_RS01915 (WP_286239237.1, 259 aa), QUD59_RS01920 (WP_286239238.1, 263 aa), QUD59_RS02605 (WP_286239396.1, 264 aa), QUD59_RS08215 (WP_286240750.1, 264 aa), QUD59_RS08290 (WP_286240768.1, 258 aa), QUD59_RS08295 (WP_286240769.1, 365 aa), QUD59_RS10375 (WP_286236890.1, 250 aa), QUD59_RS10390 (WP_286236895.1, 715 aa), QUD59_RS10425 (WP_286236904.1, 282 aa), QUD59_RS13620 (WP_286237649.1, 582 aa), QUD59_RS16945 (WP_286238426.1, 260 aa), QUD59_RS18290 (WP_286238721.1, 279 aa)
- CaiA, Acyl-CoA dehydrogenase (COG1960; EC 1.3.99.-): QUD59_RS00440 (WP_286238836.1, 395 aa), QUD59_RS02130 (WP_286239281.1, 391 aa), QUD59_RS03115 (WP_286239522.1, 382 aa), QUD59_RS08120 (WP_286240724.1, 385 aa), QUD59_RS08170 (WP_286240739.1, 598 aa), QUD59_RS08225 (WP_286240753.1, 388 aa), QUD59_RS08285 (WP_286240767.1, 385 aa), QUD59_RS10355 (WP_286236887.1, 595 aa), QUD59_RS13075 (WP_286237519.1, 592 aa), QUD59_RS15265 (WP_286238023.1, 590 aa)
- AcpP, Acyl carrier protein (COG0236): QUD59_RS17695 (WP_007019607.1, 77 aa)
